Clusters of the STRING functional association network
Organism: Thalassiosira pseudonana

CRAL-TRIO lipid binding domain, and Enoyl-(Acyl carrier protein) reductase: B8BT18_THAPS, B8BU00_THAPS, B8BYM2_THAPS, B8C3J5_THAPS, B8LDV7_THAPS
Mixed, incl. Intra-Golgi traffic, and Organelle fusion: THAPS_25363, THAPS_6823, THAPS_6974, B8BRG8_THAPS, B8BRR4_THAPS, B8BRY5_THAPS, B8BS63_THAPS, B8BSH0_THAPS, B8BSU0_THAPS, B8BUE6_THAPS, B8BUF8_THAPS, B8BV69_THAPS, B8BV82_THAPS, B8BWC7_THAPS, B8BWD3_THAPS, B8BWF3_THAPS, B8BY63_THAPS, B8BYB7_THAPS, B8BYI3_THAPS, B8BZ15_THAPS, B8BZC7_THAPS, B8BZJ7_THAPS, B8BZL7_THAPS, B8BZP3_THAPS, B8C0M4_THAPS, B8C131_THAPS, B8C136_THAPS, B8C154_THAPS, B8C157_THAPS, B8C2P4_THAPS, B8C3G0_THAPS, B8C413_THAPS, B8C4P3_THAPS, B8C544_THAPS, B8C5I2_THAPS, B8C5I4_THAPS, B8C652_THAPS, B8C7V6_THAPS, B8C8N0_THAPS, B8C9D8_THAPS, B8C9G6_THAPS, B8CAY9_THAPS, B8CBU5_THAPS, B8CC66_THAPS, THAPSDRAFT_750, B8CCS0_THAPS, B8CD47_THAPS, B8CF72_THAPS, B8CF97_THAPS, B8CFC2_THAPS, B8CFD9_THAPS, B8CG98_THAPS, B8LCN4_THAPS, B8LD07_THAPS, B8LD27_THAPS, B8LDE3_THAPS, B8LE06_THAPS, B8LEY8_THAPS
Intra-Golgi traffic, and Organelle fusion: THAPS_25363, THAPS_6823, THAPS_6974, B8BRG8_THAPS, B8BRR4_THAPS, B8BRY5_THAPS, B8BSH0_THAPS, B8BSU0_THAPS, B8BUE6_THAPS, B8BUF8_THAPS, B8BV69_THAPS, B8BV82_THAPS, B8BWC7_THAPS, B8BWD3_THAPS, B8BWF3_THAPS, B8BY63_THAPS, B8BYB7_THAPS, B8BYI3_THAPS, B8BZC7_THAPS, B8BZL7_THAPS, B8C0M4_THAPS, B8C131_THAPS, B8C136_THAPS, B8C157_THAPS, B8C2P4_THAPS, B8C3G0_THAPS, B8C413_THAPS, B8C4P3_THAPS, B8C544_THAPS, B8C5I2_THAPS, B8C5I4_THAPS, B8C652_THAPS, B8C7V6_THAPS, B8C8N0_THAPS, B8C9D8_THAPS, B8C9G6_THAPS, B8CAY9_THAPS, B8CBU5_THAPS, B8CC66_THAPS, THAPSDRAFT_750, B8CCS0_THAPS, B8CD47_THAPS, B8CF72_THAPS, B8CF97_THAPS, B8CFC2_THAPS, B8CFD9_THAPS, B8CG98_THAPS, B8LCN4_THAPS, B8LD07_THAPS, B8LDE3_THAPS, B8LE06_THAPS, B8LEY8_THAPS
Intra-Golgi traffic, and SNARE binding: THAPS_25363, THAPS_6823, THAPS_6974, B8BRG8_THAPS, B8BRR4_THAPS, B8BSH0_THAPS, B8BSU0_THAPS, B8BUE6_THAPS, B8BUF8_THAPS, B8BV69_THAPS, B8BWC7_THAPS, B8BWD3_THAPS, B8BY63_THAPS, B8BYI3_THAPS, B8BZC7_THAPS, B8BZL7_THAPS, B8C0M4_THAPS, B8C131_THAPS, B8C136_THAPS, B8C157_THAPS, B8C3G0_THAPS, B8C413_THAPS, B8C4P3_THAPS, B8C544_THAPS, B8C5I2_THAPS, B8C5I4_THAPS, B8C652_THAPS, B8C7V6_THAPS, B8C8N0_THAPS, B8CAY9_THAPS, B8CBU5_THAPS, THAPSDRAFT_750, B8CCS0_THAPS, B8CF72_THAPS, B8CF97_THAPS, B8CFC2_THAPS, B8CFD9_THAPS, B8CG98_THAPS, B8LCN4_THAPS, B8LD07_THAPS, B8LDE3_THAPS, B8LEY8_THAPS
Intra-Golgi traffic, and SNAP receptor activity: THAPS_25363, THAPS_6823, THAPS_6974, B8BRG8_THAPS, B8BRR4_THAPS, B8BSH0_THAPS, B8BUE6_THAPS, B8BUF8_THAPS, B8BV69_THAPS, B8BWC7_THAPS, B8BWD3_THAPS, B8BY63_THAPS, B8BYI3_THAPS, B8BZC7_THAPS, B8C0M4_THAPS, B8C157_THAPS, B8C413_THAPS, B8C544_THAPS, B8C5I2_THAPS, B8C7V6_THAPS, B8C8N0_THAPS, B8CAY9_THAPS, B8CBU5_THAPS, THAPSDRAFT_750, B8CCS0_THAPS, B8CF72_THAPS, B8CF97_THAPS, B8CFC2_THAPS, B8CFD9_THAPS, B8CG98_THAPS, B8LCN4_THAPS, B8LD07_THAPS, B8LDE3_THAPS, B8LEY8_THAPS
Intra-Golgi traffic, and SNAP receptor activity: THAPS_6823, THAPS_6974, B8BRG8_THAPS, B8BSH0_THAPS, B8BUE6_THAPS, B8BUF8_THAPS, B8BV69_THAPS, B8BWC7_THAPS, B8BY63_THAPS, B8BYI3_THAPS, B8BZC7_THAPS, B8C157_THAPS, B8C544_THAPS, B8C5I2_THAPS, B8C7V6_THAPS, B8C8N0_THAPS, B8CAY9_THAPS, B8CBU5_THAPS, THAPSDRAFT_750, B8CCS0_THAPS, B8CF72_THAPS, B8CF97_THAPS, B8CFC2_THAPS, B8CFD9_THAPS, B8CG98_THAPS, B8LCN4_THAPS, B8LD07_THAPS, B8LDE3_THAPS, B8LEY8_THAPS
SNARE complex, and Longin domain: THAPS_6974, B8BRG8_THAPS, B8BSH0_THAPS, B8BUE6_THAPS, B8BYI3_THAPS, B8C157_THAPS, B8C544_THAPS, B8C5I2_THAPS, B8C7V6_THAPS, B8C8N0_THAPS, B8CAY9_THAPS, B8CBU5_THAPS, B8CF97_THAPS, B8CFC2_THAPS, B8CG98_THAPS, B8LCN4_THAPS, B8LEY8_THAPS
Longin domain, and Sec1-like, domain 1: B8BSH0_THAPS, B8BUE6_THAPS, B8BYI3_THAPS, B8C544_THAPS, B8CBU5_THAPS
SNARE complex: THAPS_6974, B8C157_THAPS, B8C7V6_THAPS, B8CF97_THAPS, B8LCN4_THAPS
Golgi transport complex, and Organelle organization: THAPS_6823, B8BV69_THAPS, B8BWC7_THAPS, B8BZC7_THAPS, B8CCS0_THAPS, B8CF72_THAPS, B8LD07_THAPS
GARP complex: B8BSU0_THAPS, B8BZL7_THAPS, B8C131_THAPS, B8C3G0_THAPS, B8C4P3_THAPS
HOPS complex, and Coatomer gamma subunit appendage platform subdomain: B8BRY5_THAPS, B8BV82_THAPS, B8BWF3_THAPS, B8BYB7_THAPS, B8C2P4_THAPS, B8C9D8_THAPS, B8C9G6_THAPS, B8CC66_THAPS, B8CD47_THAPS, B8LE06_THAPS
HOPS complex: B8BWF3_THAPS, B8C2P4_THAPS, B8C9G6_THAPS, B8CC66_THAPS, B8LE06_THAPS
Target SNARE coiled-coil homology domain, and NSF attachment protein: B8BS63_THAPS, B8BZ15_THAPS, B8BZJ7_THAPS, B8BZP3_THAPS, B8C154_THAPS, B8LD27_THAPS
Golgi vesicle transport, and Arf GTPase activating protein: THAPS_25373, THAPS_263191, THAPS_7103, ARF5, B8BQB2_THAPS, B8BQQ2_THAPS, B8BRF0_THAPS, ARF3, B8BSU9_THAPS, B8BTR3_THAPS, B8BUA4_THAPS, COP5, B8BVF6_THAPS, B8BVU9_THAPS, COP6, B8BY05_THAPS, B8BZ96_THAPS, B8BZG3_THAPS, B8BZL3_THAPS, COP2, B8C0S3_THAPS, COP3, B8C1B6_THAPS, B8C1Q4_THAPS, B8C202_THAPS, B8C2C4_THAPS, B8C2K3_THAPS, B8C362_THAPS, B8C3M7_THAPS, B8C4L0_THAPS, B8C4Z7_THAPS, B8C5G1_THAPS, COP1, B8C6U7_THAPS, B8C6X3_THAPS, B8C7S6_THAPS, B8C8T6_THAPS, B8C9M0_THAPS, B8C9U1_THAPS, COP4, B8CC85_THAPS, B8CDC5_THAPS, B8LDI9_THAPS
COPI vesicle coat, and COPI-mediated anterograde transport: THAPS_263191, THAPS_7103, ARF5, ARF3, COP5, COP6, COP2, B8C0S3_THAPS, COP3, B8C1B6_THAPS, B8C202_THAPS, B8C2C4_THAPS, B8C3M7_THAPS, B8C5G1_THAPS, COP1, B8C6U7_THAPS, B8C6X3_THAPS, B8C8T6_THAPS, COP4, B8CDC5_THAPS
Mixed, incl. COPI vesicle coat, and ER retention sequence binding: ARF5, COP5, COP6, COP2, COP3, B8C1B6_THAPS, B8C202_THAPS, B8C2C4_THAPS, B8C3M7_THAPS, B8C5G1_THAPS, COP1, B8C6U7_THAPS, B8C6X3_THAPS, COP4, B8CDC5_THAPS
COPI vesicle coat, and Transmembrane emp24 domain-containing protein: COP5, COP6, COP2, COP3, B8C1B6_THAPS, B8C202_THAPS, B8C5G1_THAPS, COP1, B8C6X3_THAPS, COP4
COPI vesicle coat: COP5, COP2, COP3, COP1, COP4
TRAPP complex, and COPII vesicle coat: THAPS_25373, B8BQQ2_THAPS, B8BRF0_THAPS, B8BSU9_THAPS, B8BUA4_THAPS, B8BVU9_THAPS, B8BY05_THAPS, B8BZ96_THAPS, B8BZG3_THAPS, B8BZL3_THAPS, B8C1Q4_THAPS, B8C2K3_THAPS, B8C362_THAPS, B8C4L0_THAPS, B8C4Z7_THAPS, B8C9M0_THAPS, B8C9U1_THAPS, B8CC85_THAPS, B8LDI9_THAPS
TRAPP complex: THAPS_25373, B8BSU9_THAPS, B8BVU9_THAPS, B8BY05_THAPS, B8BZL3_THAPS, B8C1Q4_THAPS, B8C4L0_THAPS
Sec23/Sec24 zinc finger, and Regulation of COPII vesicle coating: B8BQQ2_THAPS, B8BUA4_THAPS, B8BZ96_THAPS, B8C4Z7_THAPS, B8CC85_THAPS
RAB geranylgeranylation, and Exocyst: THAPS_18303, THAPS_23409, THAPS_270352, THAPS_18148, B8BR17_THAPS, B8BU54_THAPS, B8BUA8_THAPS, B8BUG2_THAPS, B8BVN8_THAPS, B8BXS7_THAPS, B8BY70_THAPS, TpSec4b, B8C184_THAPS, B8C187_THAPS, B8C1H8_THAPS, GGTB1, B8C2V2_THAPS, B8C3B5_THAPS, B8C531_THAPS, B8C5A0_THAPS, B8C878_THAPS, B8C970_THAPS, B8CB19_THAPS, B8CE99_THAPS, B8CEQ7_THAPS, THAPSDRAFT_843, B8CFG0_THAPS, B8CFX8_THAPS, B8LCG1_THAPS
RAB geranylgeranylation, and Exocyst: B8BR17_THAPS, B8BUA8_THAPS, B8BVN8_THAPS, B8BY70_THAPS, TpSec4b, B8C184_THAPS, B8C187_THAPS, GGTB1, B8C2V2_THAPS, B8C3B5_THAPS, B8C531_THAPS, B8C5A0_THAPS, B8C878_THAPS, B8C970_THAPS, B8CE99_THAPS, THAPSDRAFT_843, B8CFX8_THAPS
Rab-protein geranylgeranyltransferase complex, and GDP dissociation inhibitor: B8BUA8_THAPS, B8BVN8_THAPS, B8BY70_THAPS, GGTB1, B8C5A0_THAPS, THAPSDRAFT_843
Exocyst: B8BR17_THAPS, B8C187_THAPS, B8C531_THAPS, B8C878_THAPS, B8CE99_THAPS
Mixed, incl. Cell division protein FtsZ, and A20-like zinc finger: THAPS_18303, THAPS_23409, THAPS_270352, THAPS_18148, B8BU54_THAPS, B8BUG2_THAPS, B8C1H8_THAPS, B8CB19_THAPS, B8CEQ7_THAPS, B8CFG0_THAPS, B8LCG1_THAPS
Mixed, incl. A20-like zinc finger, and Vacuolar sorting protein 9 (VPS9) domain: THAPS_23409, THAPS_18148, B8BUG2_THAPS, B8CB19_THAPS, B8CFG0_THAPS, B8LCG1_THAPS
Mixed, incl. AP-type membrane coat adaptor complex, and trans-Golgi Network Vesicle Budding: THAPS_803, THAPS_38123, DYN1, THAPS_23419, THAPS_7044, THAPS_596, APS3, THAPS_263074, B8BQK2_THAPS, B8BR77_THAPS, APB3, B8BRT3_THAPS, B8BS51_THAPS, B8BTX3_THAPS, APM3, B8BWR3_THAPS, B8BX29_THAPS, APM2, B8BY62_THAPS, B8BZP8_THAPS, B8C0Y2_THAPS, APB2, B8C1H0_THAPS, APS4, B8C4Z2_THAPS, B8C5C4_THAPS, B8C5U8_THAPS, B8C6I4_THAPS, B8C6W2_THAPS, APB1, CHC, B8C8V5_THAPS, APS2, B8C964_THAPS, B8C9H0_THAPS, B8CA52_THAPS, B8CAY2_THAPS, B8CB97_THAPS, B8CBA1_THAPS, APA1, APG2, B8CCA3_THAPS, APM1, B8CDE6_THAPS, B8CDI7_THAPS, B8CEY0_THAPS, B8CF17_THAPS, B8CFN0_THAPS, B8CFN3_THAPS, B8CG54_THAPS, B8CG66_THAPS, B8CG78_THAPS, B8LBL5_THAPS, B8LC47_THAPS, B8LCW8_THAPS, B8LD04_THAPS, B8LDL1_THAPS
AP-type membrane coat adaptor complex, and trans-Golgi Network Vesicle Budding: THAPS_803, DYN1, THAPS_23419, THAPS_7044, THAPS_596, APS3, THAPS_263074, B8BQK2_THAPS, B8BR77_THAPS, APB3, B8BRT3_THAPS, B8BS51_THAPS, B8BTX3_THAPS, APM3, B8BX29_THAPS, APM2, B8BY62_THAPS, B8BZP8_THAPS, B8C0Y2_THAPS, APB2, B8C1H0_THAPS, APS4, B8C5C4_THAPS, B8C6I4_THAPS, B8C6W2_THAPS, APB1, CHC, B8C8V5_THAPS, APS2, B8C9H0_THAPS, B8CA52_THAPS, B8CAY2_THAPS, B8CB97_THAPS, B8CBA1_THAPS, APA1, APG2, B8CCA3_THAPS, APM1, B8CDE6_THAPS, B8CDI7_THAPS, B8CF17_THAPS, B8CFN0_THAPS, B8CFN3_THAPS, B8CG66_THAPS, B8CG78_THAPS, B8LC47_THAPS, B8LCW8_THAPS, B8LD04_THAPS, B8LDL1_THAPS
AP-type membrane coat adaptor complex, and trans-Golgi Network Vesicle Budding: THAPS_803, DYN1, THAPS_23419, THAPS_7044, THAPS_596, APS3, THAPS_263074, B8BQK2_THAPS, B8BR77_THAPS, APB3, B8BRT3_THAPS, B8BS51_THAPS, B8BTX3_THAPS, APM3, B8BX29_THAPS, APM2, B8BY62_THAPS, B8BZP8_THAPS, B8C0Y2_THAPS, APB2, B8C1H0_THAPS, APS4, B8C5C4_THAPS, B8C6I4_THAPS, APB1, CHC, B8C8V5_THAPS, APS2, B8C9H0_THAPS, B8CA52_THAPS, B8CAY2_THAPS, B8CB97_THAPS, B8CBA1_THAPS, APA1, APG2, B8CCA3_THAPS, APM1, B8CDE6_THAPS, B8CDI7_THAPS, B8CFN0_THAPS, B8CFN3_THAPS, B8CG78_THAPS, B8LC47_THAPS, B8LDL1_THAPS
AP-type membrane coat adaptor complex, and Clathrin-coated vesicle: DYN1, THAPS_23419, THAPS_7044, THAPS_596, APS3, B8BQK2_THAPS, APB3, B8BRT3_THAPS, B8BS51_THAPS, B8BTX3_THAPS, APM3, B8BX29_THAPS, APM2, B8BY62_THAPS, B8BZP8_THAPS, B8C0Y2_THAPS, APB2, B8C1H0_THAPS, APS4, B8C5C4_THAPS, B8C6I4_THAPS, APB1, CHC, APS2, B8CA52_THAPS, B8CAY2_THAPS, B8CB97_THAPS, B8CBA1_THAPS, APA1, APG2, APM1, B8CDE6_THAPS, B8CDI7_THAPS, B8CFN0_THAPS, B8CFN3_THAPS, B8CG78_THAPS, B8LC47_THAPS, B8LDL1_THAPS
AP-type membrane coat adaptor complex, and Clathrin-coated vesicle: DYN1, THAPS_7044, THAPS_596, APS3, B8BQK2_THAPS, APB3, B8BS51_THAPS, APM3, APM2, B8BY62_THAPS, B8BZP8_THAPS, B8C0Y2_THAPS, APB2, B8C1H0_THAPS, APS4, B8C5C4_THAPS, B8C6I4_THAPS, APB1, CHC, APS2, B8CAY2_THAPS, B8CB97_THAPS, B8CBA1_THAPS, APA1, APG2, APM1, B8CDE6_THAPS, B8CDI7_THAPS, B8CFN0_THAPS, B8CFN3_THAPS, B8CG78_THAPS, B8LC47_THAPS, B8LDL1_THAPS
AP-type membrane coat adaptor complex, and Adaptor protein complex, sigma subunit: THAPS_7044, THAPS_596, APS3, B8BQK2_THAPS, APB3, B8BS51_THAPS, APM3, APM2, B8BZP8_THAPS, APB2, B8C1H0_THAPS, APS4, B8C6I4_THAPS, APB1, APS2, B8CAY2_THAPS, B8CB97_THAPS, B8CBA1_THAPS, APA1, APG2, APM1, B8CDE6_THAPS, B8CDI7_THAPS, B8CFN0_THAPS, B8LC47_THAPS
Clathrin vesicle coat: B8BQK2_THAPS, APM2, B8BZP8_THAPS, APB2, APS2, B8CBA1_THAPS, APA1, B8CDE6_THAPS, B8CDI7_THAPS, B8LC47_THAPS
AP-2 adaptor complex: APM2, APB2, APS2, B8CBA1_THAPS, APA1
AP-type membrane coat adaptor complex, and Adaptor protein complex, sigma subunit: THAPS_7044, THAPS_596, APS3, APB3, B8BS51_THAPS, APM3, B8C1H0_THAPS, APS4, APB1, B8CAY2_THAPS, APG2, APM1
Lysosome Vesicle Biogenesis: THAPS_7044, THAPS_596, B8BS51_THAPS, APS4, APB1
Clathrin light chain binding, and Protein depolymerization: B8C0Y2_THAPS, CHC, B8CFN3_THAPS, B8CG78_THAPS, B8LDL1_THAPS
Retromer complex, and Phox homology: THAPS_38123, B8BWR3_THAPS, B8C964_THAPS, B8CEY0_THAPS, B8CG54_THAPS, B8LBL5_THAPS
